Isopentenyl diphosphate biosynthesis via DXP pathway in Tolypothrix bouteillei VB521301

Class: Isoprenoid biosynthesis. Proteins placed by automatic annotation (unreviewed entries).

Sub-pathway: isopentenyl diphosphate from 1-deoxy-D-xylulose 5-phosphate
Step 1 of 6: 1-deoxy-D-xylulose-5-phosphate reductoisomerase (EC 1.1.1.267). Genes: dxr (DA73_0400028765, A0A0C1N6M0)
  2-C-methyl-D-erythritol 4-phosphate + NADP(+) = 1-deoxy-D-xylulose 5-phosphate + NADPH + H(+) [RHEA:13717]
Step 3 of 6: 4-(cytidine 5'-diphospho)-2-C-methyl-D-erythritol kinase (EC 2.7.1.148). Genes: ispE (DA73_0400037180, A0A0C1RJN2)
  4-CDP-2-C-methyl-D-erythritol + ATP = 4-CDP-2-C-methyl-D-erythritol 2-phosphate + ADP + H(+) [RHEA:18437]
Step 4 of 6: 2-C-methyl-D-erythritol 2,4-cyclodiphosphate synthase (EC 4.6.1.12). Genes: ispF (DA73_0400027535, A0A0C1N5D1)
  4-CDP-2-C-methyl-D-erythritol 2-phosphate = 2-C-methyl-D-erythritol 2,4-cyclic diphosphate + CMP [RHEA:23864]
Step 5 of 6: (E)-4-hydroxy-3-methylbut-2-enyl-diphosphate synthase (ferredoxin) (EC 1.17.7.1). Genes: ispG (DA73_0400021090, A0A0C1NKD4)
  (2E)-4-hydroxy-3-methylbut-2-enyl diphosphate + 2 oxidized [2Fe-2S]-[ferredoxin] + H2O = 2-C-methyl-D-erythritol 2,4-cyclic diphosphate + 2 reduced [2Fe-2S]-[ferredoxin] + H(+) [RHEA:26119]
Step 6 of 6: 4-hydroxy-3-methylbut-2-enyl diphosphate reductase (EC 1.17.7.4). Genes: ispH (DA73_0400019305, A0A0C1R130)
  isopentenyl diphosphate + 2 oxidized [2Fe-2S]-[ferredoxin] + H2O = (2E)-4-hydroxy-3-methylbut-2-enyl diphosphate + 2 reduced [2Fe-2S]-[ferredoxin] + 2 H(+) [RHEA:24488]
  dimethylallyl diphosphate + 2 oxidized [2Fe-2S]-[ferredoxin] + H2O = (2E)-4-hydroxy-3-methylbut-2-enyl diphosphate + 2 reduced [2Fe-2S]-[ferredoxin] + 2 H(+) [RHEA:24825]
